A KEGG organism pathway
Organism: Croceibacter atlanticus (Prokaryotes > Bacteria > Bacteroidota > Croceibacter)
Derived from the reference map by orthology, which does not show that the pathway is active here.

Reactions
  Succinate + Quinone => Fumarate + Hydroquinone. Quinone + Succinate <=> Hydroquinone + Fumarate (R02164, EC 1.3.5.1). Catalysed by succinate dehydrogenase flavoprotein subunit: CA2559_04695; succinate dehydrogenase iron-sulfur subunit: CA2559_04690; succinate dehydrogenase cytochrome b subunit: CA2559_04700.

Other genes on the map
  CA2559_08296: putative NADH dehydrogenase [K03885; EC 1.6.5.9]
  CA2559_01175: cytochrome c oxidase assembly factor (CtaA) + protoheme IXfarnesyltransferase (CtaB) [K02257; EC 2.5.1.141]
  CA2559_01165: probable cytochrome-C oxidase subunit III oxidoreductase protein [K02276; EC 7.1.1.9]
  CA2559_01170: hypothetical protein [K02276; EC 7.1.1.9]
  CA2559_01280: Cytochrome-c oxidase [K02274; EC 7.1.1.9]
  CA2559_01285: Cytochrome c oxidase, subunit II:Cytochrome c, class I [K02275; EC 7.1.1.9]
  CA2559_06105: cytochrome oxidase assembly protein [K02259; EC 1.17.99.9]
  CA2559_03060: ATP synthase subunit A [K02111; EC 7.1.2.2, 7.2.2.1]
  CA2559_01410: ATP synthase subunit B [K02112; EC 7.1.2.2, 7.2.2.1]
  CA2559_03065: H+-transporting two-sector ATPase, gamma subunit [K02115]
  CA2559_03055: ATP synthase subunit D [K02113]
  CA2559_01405: ATP synthase F1, epsilon subunit [K02114]
  CA2559_03040: putative ATP synthase A chain [K02108]
  CA2559_03050: ATP synthase F0, subunit B [K02109]
  CA2559_03045: hypothetical protein [K02110]
  CA2559_05935: inorganic pyrophosphatase [K01507; EC 3.6.1.1]
  CA2559_13228: inorganic pyrophosphatase [K01507; EC 3.6.1.1]
  CA2559_10963: polyphosphate kinase [K00937; EC 2.7.4.1]
  CA2559_11913: polyphosphate kinase [K00937; EC 2.7.4.1]

This pathway is Oxidative phosphorylation - Croceibacter atlanticus.
KEGG pathway cat00190
Class: Metabolism > Energy metabolism

Modules complete in this genome
  Cytochrome c oxidase, prokaryotes (M00155)
  F-type ATPase, prokaryotes and chloroplasts (M00157)
